Protein sumoylation in Corchorus olitorius

Class: Protein modification. Proteins placed by automatic annotation (unreviewed entries).

Other members. Genes: COLO4_25994 (A0A1R3HZ54)
